A KEGG organism pathway
Organism: Macaca nemestrina (pig-tailed macaque) (Eukaryotes > Animals > Mammals > Primates)
Derived from the reference map by orthology, which does not show that the pathway is active here.

Interactions and regulation (reference wiring, genes placed by orthology):
* Key: -> activation, -| inhibition, => induced expression, =| repressed expression, --- binding, -+- dissociation, ..> indirect effect, -/- lost interaction, ... state change.
* EGF -> EGFR
* EGFR -> PLCG1/PLCG2; SHC1 group (SHC1, SHC2, SHC3, SHC4) (phosphorylation)
* EGFR -> PIK3CB group (PIK3CB, PIK3CD, PIK3CA, PIK3R1, PIK3R2, PIK3R3)
* PLCG1/PLCG2 -> D-myo-Inositol 1,4,5-trisphosphate; Diacylglycerol
* Diacylglycerol -> PRKCA/PRKCB/PRKCG
* PRKCA/PRKCB/PRKCG -> HRAS/KRAS/NRAS (indirect effect)
* HRAS/KRAS/NRAS -> BRAF/RAF1/ARAF; PIK3CB group
* PIK3CB group -> Phosphatidylinositol-3,4,5-trisphosphate
* Phosphatidylinositol-3,4,5-trisphosphate -> AKT3/AKT1/AKT2
* AKT3/AKT1/AKT2 -> MTOR (phosphorylation)
* BRAF/RAF1/ARAF -> MAP2K1/MAP2K2 (phosphorylation)
* MAP2K1/MAP2K2 -> MAPK1/MAPK3 (phosphorylation)
* SHC1 group -> GRB2
* GRB2 -> SOS1/SOS2
* SOS1/SOS2 -> HRAS/KRAS/NRAS
* TGFA -> EGFR
* PDGFA/PDGFB -> PDGFRA/PDGFRB
* PDGFRA/PDGFRB -> PLCG1/PLCG2; SHC1 group (phosphorylation)
* PDGFRA/PDGFRB -> PIK3CB group
* IGF1 -> IGF1R
* IGF1R -> PLCG1/PLCG2; SHC1 group (phosphorylation)
* IGF1R -> PIK3CB group
* Calcium cation -> CALM2 group (CALM2, CALM1, CALM3, CALML4, CALML3, CALML5, CALML6, 105483519 [CALM], 105492388 [CALM]); PRKCA/PRKCB/PRKCG
* CALM2 group -> CAMK1 group (CAMK1, CAMK1G, CAMK1D, CAMK2G, CAMK2A, CAMK2D, CAMK2B, CAMK4)
* CAMK1 group -> HRAS/KRAS/NRAS (indirect effect)
* CDKN2A -/- MDM2
* MDM2 -| TP53
* TP53 => CDKN1A
* CDKN1A -| the complex of CCND1 + CDK4/CDK6
* the complex of CCND1 + CDK4/CDK6 phosphorylates RB1
* RB1 -+- E2F1/E2F2/E2F3
* PTEN -/- Phosphatidylinositol-3,4,5-trisphosphate
* D-myo-Inositol 1,4,5-trisphosphate -> PLCG1/PLCG2
* CDKN2A -/- the complex of CCND1 + CDK4/CDK6
* TP53 -/- CDKN1A; GADD45B/GADD45A/GADD45G; BAX; BAK1; DDB2; POLK
* the complex of CCND1 + CDK4/CDK6 phosphorylates RB1

Genes:
* PIK3CB (105469947): phosphatidylinositol 4,5-bisphosphate 3-kinase catalytic subunit beta isoform isoform X1 [K00922; EC 2.7.1.153]
* PIK3CD (105478978): phosphatidylinositol 4,5-bisphosphate 3-kinase catalytic subunit delta isoform isoform X1 [K00922; EC 2.7.1.153]
* PIK3CA (105489973): phosphatidylinositol 4,5-bisphosphate 3-kinase catalytic subunit alpha isoform [K00922; EC 2.7.1.153]
* PTEN (105480917): phosphatidylinositol 3,4,5-trisphosphate 3-phosphatase and dual-specificity protein phosphatase PTEN isoform X1 [K01110; EC 3.1.3.16, 3.1.3.48, 3.1.3.67]
* PLCG1 (105496357): 1-phosphatidylinositol 4,5-bisphosphate phosphodiesterase gamma-1 isoform X1 [K01116; EC 3.1.4.11]
* CDK4 (105474081): cyclin-dependent kinase 4 [K02089; EC 2.7.11.22]
* CDK6 (105475503): cyclin-dependent kinase 6 isoform X1 [K02091; EC 2.7.11.22]
* BAX (105478665): apoptosis regulator BAX isoform X1 [K02159]
* CALM2 (105464979): calmodulin-2 [K02183]
* CALM1 (105467562): calmodulin-1 isoform X1 [K02183]
* CALM3 (105478585): calmodulin-3 isoform X1 [K02183]
* 105483519: calmodulin-like [K02183]
* CALML4 (105488029): LOW QUALITY PROTEIN: calmodulin-like protein 4 [K02183]
* 105492388: calmodulin-like [K02183]
* CALML3 (105494378): calmodulin-like protein 3 [K02183]
* CALML5 (105494380): calmodulin-like protein 5 [K02183]
* CALML6 (105496718): calmodulin-like protein 6 isoform X1 [K02183]
* PIK3R1 (105475205): phosphatidylinositol 3-kinase regulatory subunit alpha isoform X1 [K02649]
* PIK3R2 (105488082): LOW QUALITY PROTEIN: phosphatidylinositol 3-kinase regulatory subunit beta [K02649]
* PIK3R3 (105494953): LOW QUALITY PROTEIN: phosphatidylinositol 3-kinase regulatory subunit gamma [K02649]
* PRKCA (105469029): protein kinase C alpha type isoform X1 [K02677; EC 2.7.11.13]
* HRAS (105494134): GTPase HRas isoform X1 [K02833]
* SOS1 (105465416): son of sevenless homolog 1 [K03099]
* SOS2 (105481847): LOW QUALITY PROTEIN: son of sevenless homolog 2 [K03099]
* POLK (105475129): DNA polymerase kappa isoform X1 [K03511; EC 2.7.7.7]
* EGF (105486254): pro-epidermal growth factor isoform X1 [K04357]
* PDGFA (105483431): platelet-derived growth factor subunit A isoform X2 [K04359]
* EGFR (105493061): epidermal growth factor receptor isoform X1 [K04361; EC 2.7.10.1]
* PDGFRA (105463522): platelet-derived growth factor receptor alpha [K04363; EC 2.7.10.1]
* GRB2 (105469160): growth factor receptor-bound protein 2 [K04364]
* BRAF (105471274): serine/threonine-protein kinase B-raf isoform X1 [K04365; EC 2.7.11.1]
* RAF1 (105477727): RAF proto-oncogene serine/threonine-protein kinase isoform X1 [K04366; EC 2.7.11.1]
* MAP2K1 (105488275): dual specificity mitogen-activated protein kinase kinase 1 [K04368; EC 2.7.12.2]
* MAP2K2 (105485357): dual specificity mitogen-activated protein kinase kinase 2 isoform X1 [K04369; EC 2.7.12.2]
* MAPK1 (105480656): LOW QUALITY PROTEIN: mitogen-activated protein kinase 1 [K04371; EC 2.7.11.24]
* MAPK3 (105482882): mitogen-activated protein kinase 3 [K04371; EC 2.7.11.24]
* GADD45B (105485789): growth arrest and DNA damage-inducible protein GADD45 beta [K04402]
* GADD45A (105498437): growth arrest and DNA damage-inducible protein GADD45 alpha [K04402]
* GADD45G (105498812): growth arrest and DNA damage-inducible protein GADD45 gamma [K04402]
* TP53 (105473688): cellular tumor antigen p53 [K04451]
* AKT3 (105474669): RAC-gamma serine/threonine-protein kinase isoform X1 [K04456; EC 2.7.11.1]
* AKT1 (105489842): RAC-alpha serine/threonine-protein kinase [K04456; EC 2.7.11.1]
* AKT2 (105495343): RAC-beta serine/threonine-protein kinase isoform X1 [K04456; EC 2.7.11.1]
* CCND1 (105469727): G1/S-specific cyclin-D1 [K04503]
* CAMK2G (105466008): calcium/calmodulin-dependent protein kinase type II subunit gamma isoform X1 [K04515; EC 2.7.11.17]
* CAMK2A (105466870): calcium/calmodulin-dependent protein kinase type II subunit alpha isoform X1 [K04515; EC 2.7.11.17]
* CAMK2D (105486221): calcium/calmodulin-dependent protein kinase type II subunit delta isoform X5 [K04515; EC 2.7.11.17]
* CAMK2B (105494213): calcium/calmodulin-dependent protein kinase type II subunit beta isoform X1 [K04515; EC 2.7.11.17]
* IGF1R (105479398): insulin-like growth factor 1 receptor isoform X1 [K05087; EC 2.7.10.1]
* PDGFRB (105466873): platelet-derived growth factor receptor beta [K05089; EC 2.7.10.1]
* IGF1 (105493817): insulin-like growth factor I isoform X3 [K05459]
* PLCG2 (105491204): 1-phosphatidylinositol 4,5-bisphosphate phosphodiesterase gamma-2 isoform X1 [K05859; EC 3.1.4.11]
* CAMK4 (105471123): calcium/calmodulin-dependent protein kinase type IV isoform X1 [K05869; EC 2.7.11.17]
* SHC1 (105497981): SHC-transforming protein 1 isoform X1 [K06279]
* RB1 (105490695): retinoblastoma-associated protein isoform X1 [K06618]
* E2F3 (105482518): transcription factor E2F3 isoform X1 [K06620]
* CDKN2A (105498410): cyclin-dependent kinase inhibitor 2A [K06621]
* CDKN1A (105474528): cyclin-dependent kinase inhibitor 1 [K06625]
* MDM2 (105473404): E3 ubiquitin-protein ligase Mdm2 isoform X1 [K06643; EC 2.3.2.27]
* MTOR (105473151): LOW QUALITY PROTEIN: serine/threonine-protein kinase mTOR [K07203; EC 2.7.11.1]
* KRAS (105492133): GTPase KRas isoform X1 [K07827]
* NRAS (105479146): GTPase NRas [K07828]
* TGFA (105465222): protransforming growth factor alpha [K08774]
* CAMK1 (105477672): calcium/calmodulin-dependent protein kinase type 1 isoform X1 [K08794; EC 2.7.11.17]
* CAMK1G (105484899): calcium/calmodulin-dependent protein kinase type 1G [K08794; EC 2.7.11.17]
* CAMK1D (105490615): calcium/calmodulin-dependent protein kinase type 1D isoform X1 [K08794; EC 2.7.11.17]
* ARAF (105463916): serine/threonine-protein kinase A-Raf isoform X1 [K08845; EC 2.7.11.1]
* E2F2 (105494424): LOW QUALITY PROTEIN: transcription factor E2F2 [K09389]
* DDB2 (105471678): DNA damage-binding protein 2 isoform X1 [K10140]
* BAK1 (105474465): bcl-2 homologous antagonist/killer isoform X1 [K14021]
* PDGFB (105464425): platelet-derived growth factor subunit B [K17386]
* SHC2 (105486618): SHC-transforming protein 2 isoform X1 [K17447]
* SHC3 (105498803): SHC-transforming protein 3 [K17448]
* SHC4 (105490670): SHC-transforming protein 4 isoform X1 [K17449]
* E2F1 (105496223): transcription factor E2F1 [K17454]
* PRKCB (105485029): protein kinase C beta type isoform X1 [K19662; EC 2.7.11.13]
* PRKCG (105497021): protein kinase C gamma type [K19663; EC 2.7.11.13]

This pathway is Glioma - Macaca nemestrina (pig-tailed macaque).
KEGG pathway mni05214
Class: Human Diseases > Cancer: specific types

Gliomas are the most common of the primary brain tumors and account for more than 40% of all central nervous system neoplasms. Gliomas include tumours that are composed predominantly of astrocytes (astrocytomas), oligodendrocytes (oligodendrogliomas), mixtures of various glial cells (for example,oligoastrocytomas) and ependymal cells (ependymomas). The most malignant form of infiltrating astrocytoma - glioblastoma multiforme (GBM) - is one of the most aggressive human cancers. GBM may develop de novo (primary glioblastoma) or by progression from low-grade or anaplastic astrocytoma (secondary glioblastoma). Primary glioblastomas develop in older patients and typically show genetic alterations (EGFR amplification, p16/INK4a deletion, and PTEN mutations) at frequencies of 24-34%. Secondary glioblastomas develop in younger patients and frequently show overexpression of PDGF and CDK4 as well as p53 mutations (65%) and loss of Rb playing major roles in such transformations. Loss of PTEN has been implicated in both pathways, although it is much more common in the pathogenesis of primary GBM.
